GMP biosynthesis via salvage pathway in Affinibrenneria salicis

Class: Purine metabolism. Proteins placed by automatic annotation (unreviewed entries).

Sub-pathway: GMP from guanine
Step 1 of 1: hypoxanthine phosphoribosyltransferase (EC 2.4.2.8); xanthine phosphoribosyltransferase (EC 2.4.2.22). Genes: gpt (FJU30_00055, A0A5J5G5W7)
  IMP + diphosphate = hypoxanthine + 5-phospho-alpha-D-ribose 1-diphosphate [RHEA:17973]
  GMP + diphosphate = guanine + 5-phospho-alpha-D-ribose 1-diphosphate [RHEA:25424]
  XMP + diphosphate = xanthine + 5-phospho-alpha-D-ribose 1-diphosphate [RHEA:10800]

Not placed at a step:
Member: inosine kinase (EC 2.7.1.73). Genes: gsk (FJU30_12155, A0A5J5G0D6)
  guanosine + ATP = GMP + ADP + H(+) [RHEA:27710]
  inosine + ATP = IMP + ADP + H(+) [RHEA:21140]
